Glycerophospholipid metabolism in Aeromicrobium erythreum

Class: Membrane lipid metabolism. Proteins placed by automatic annotation (unreviewed entries).

Member: glycerol-3-phosphate dehydrogenase [NAD(P)(+)] (EC 1.1.1.94); glycerol-3-phosphate dehydrogenase (NAD(+)) (EC 1.1.1.8). Genes: gpsA (AERYTH_11345, A0A0U3TI52)
  sn-glycerol 3-phosphate + NAD(+) = dihydroxyacetone phosphate + NADH + H(+) [RHEA:11092]
  sn-glycerol 3-phosphate + NADP(+) = dihydroxyacetone phosphate + NADPH + H(+) [RHEA:11096]
